EMBL GEMs Aneurinibacillus terranovensis DSM 18919: Murein Recycling
Organism: Aneurinibacillus terranovensis DSM 18919
3 reactions and 7 genes.
The model file names no subsystems; reactions are grouped by the subsystem or pathway that their identifiers have in BiGG, VMH, KEGG or MetaCyc, so a group may be only a fragment of its pathway.

reaction | equation | compartment | EC | gene rule | PMID
MLDEP1pp: Murein L,D-endopeptidase (murein3px3p) (periplasm) | H2O + Two disacharide linked murein units, tripeptide crosslinked tripeptide (A2pm->A2pm) (middle of chain) -> Two linked disacharide tripeptide murein units (uncrosslinked, middle of chain) | periplasm | - | WP_027414653.1 or WP_027414896.1 or WP_081413357.1 | -
MLTGY3pp: Murein lytic transglycosylase (murein3p3p) (periplasm) | Two linked disacharide tripeptide murein units (uncrosslinked, middle of chain) -> 2 N-Acetyl-D-glucosamine(anhydrous)N-Acetylmuramyl-tripeptide | periplasm | - | WP_027414771.1 or WP_051331232.1 or WP_081413503.1 | -
AGM3PApp: N-Acetyl-D-glucosamine(anhydrous)N-Acetylmuramyl-tripeptide amidase (periplasm) | N-Acetyl-D-glucosamine(anhydrous)N-Acetylmuramyl-tripeptide + H2O -> L-alanine-D-glutamate-meso-2,6-diaminoheptanedioate + N-Acetyl-D-glucosamine(anhydrous)N-Acetylmuramic acid | periplasm | - | WP_027417244.1 | -

Genes: WP_027417244.1, WP_027414653.1, WP_027414896.1, WP_081413357.1, WP_027414771.1, WP_051331232.1, WP_081413503.1